MapMan bin: RNA biosynthesis > RNA polymerase I-dependent transcription
Species: Lolium perenne
Database: MapMan bin assignment (PLAZA 5.0)
Identifier: 15.2
Parent bin: RNA biosynthesis
Child terms with annotated genes: RNA biosynthesis > RNA polymerase I-dependent transcription > basal transcription factor (TFIa/RRN3) (1); RNA biosynthesis > RNA polymerase I-dependent transcription > transcription initiation factor (BRP1) (1); RNA biosynthesis > RNA polymerase I-dependent transcription > transcription initiation factor (CCG/MEE12) (2); RNA biosynthesis > RNA polymerase I-dependent transcription > CCG-interacting transcriptional regulator (CBP) (1); RNA biosynthesis > RNA polymerase I-dependent transcription > TFIf basal transcription factor heterodimer (2); RNA biosynthesis > RNA polymerase I-dependent transcription > transcription termination factor (TTF1) (5)

RNA biosynthesis > RNA polymerase I-dependent transcription > basal transcription factor (TFIa/RRN3) (1):
V3.Lp_chr7_0.1G10990

RNA biosynthesis > RNA polymerase I-dependent transcription > transcription initiation factor (BRP1) (1):
V3.Lp_chr4_0G24516

RNA biosynthesis > RNA polymerase I-dependent transcription > transcription initiation factor (CCG/MEE12) (2):
V3.Lp_chr1_0G11764, V3.Lp_chr5_0G2112

RNA biosynthesis > RNA polymerase I-dependent transcription > CCG-interacting transcriptional regulator (CBP) (1):
- V3.Lp_chr4_0G4890

RNA biosynthesis > RNA polymerase I-dependent transcription > TFIf basal transcription factor heterodimer (2):
V3.Lp_chr4_0G14762, V3.Lp_chr4_0G9446

RNA biosynthesis > RNA polymerase I-dependent transcription > transcription termination factor (TTF1) (5):
V3.Lp_chr4_0G6210, V3.Lp_chr3_0G14486, V3.Lp_chr3_0G14476, V3.Lp_chr5_0G10890, V3.Lp_chr2_0G8200
